Pathway: Base excision repair - Candidatus Accumulibacter cognatus
KEGG pathway acog03410
Organism: Candidatus Accumulibacter cognatus (Prokaryotes > Bacteria > Betaproteobacteria > Accumulibacter)
Projected from a reference pathway through KEGG orthologs, so not all of it need apply to this organism.
Only part of this genome's gene assignments is listed here.
Class: Genetic Information Processing > Replication and repair

[Genes]
  xth (HWD57_09650): exodeoxyribonuclease III [K01142; EC 3.1.11.2]
  xth (HWD57_15545): exodeoxyribonuclease III [K01142; EC 3.1.11.2]
  ligA (HWD57_11165): DNA ligase (NAD+) [K01972; EC 6.5.1.2]
  polA (HWD57_04140): DNA polymerase I [K02335; EC 2.7.7.7]
  mutY (HWD57_02035): A/G-specific adenine glycosylase [K03575; EC 3.2.2.31]
  recJ (HWD57_22040): single-stranded-DNA-specific exonuclease [K07462; EC 3.1.-.-]
  mutM (HWD57_05100): formamidopyrimidine-DNA glycosylase [K10563; EC 3.2.2.23, 4.2.99.18]
  nth (HWD57_13820): endonuclease III [K10773; EC 3.2.2.-, 4.2.99.18]
  HWD57_02140: uracil-DNA glycosylase [K21929; EC 3.2.2.27]
